D-Amino acid metabolism - Thermacetogenium phaeum
KEGG pathway tpz00470
Organism: Thermacetogenium phaeum (Prokaryotes > Bacteria > Clostridia > Thermacetogenium)
The steps and any description are KEGG's general ones. This genome's genes are matched to them by orthology.
Class: Metabolism > Metabolism of other amino acids

## Reactions
  L-Alanine <=> D-Alanine (R00401, EC 5.1.1.1). Catalysed by alanine racemase: alr1 (Tph_c18560), alr2 (Tph_c27850).
  D-Alanine => D-Alanyl-D-alanine. ATP + 2 D-Alanine <=> ADP + Orthophosphate + D-Alanyl-D-alanine (R01150, EC 6.3.2.4). Catalysed by D-alanine-D-alanine ligase: ddl (Tph_c13150).
  D-Glutamine => D-Glutamate. D-Glutamine + H2O <=> D-Glutamate + Ammonia (R01579, EC 3.5.1.2). Catalysed by phosphoribosylformylglycinamidine synthase subunit PurQ / glutaminase: purQ (Tph_c08450).
  D-Glutamate => UDP-N-acetylmuramoyl-L-alanyl-D-glutamate. ATP + UDP-N-acetylmuramoyl-L-alanine + D-Glutamate <=> ADP + Orthophosphate + UDP-N-acetylmuramoyl-L-alanyl-D-glutamate (R02783, EC 6.3.2.9). Catalysed by UDP-N-acetylmuramoylalanine--D-glutamate ligase: murD (Tph_c12620).
  L-Glutamate <=> D-Glutamate (R00260, EC 5.1.1.3). Catalysed by glutamate racemase: murI (Tph_c04130).
  L-Proline <=> D-Proline (R01255, EC 5.1.1.4). Catalysed by proline racemase: Tph_c20320.
  LL-2,6-Diaminoheptanedioate <=> meso-2,6-Diaminoheptanedioate (R02735, EC 5.1.1.7). Catalysed by diaminopimelate epimerase: dapF (Tph_c14380).
  meso-2,6-Diaminoheptanedioate => L-Lysine. meso-2,6-Diaminoheptanedioate <=> L-Lysine + CO2 (R00451, EC 4.1.1.20). Catalysed by diaminopimelate decarboxylase: lysA (Tph_c15940).
